O-Antigen nucleotide sugar biosynthesis - Paraburkholderia kururiensis
KEGG pathway phun00541
Organism: Paraburkholderia kururiensis (Prokaryotes > Bacteria > Betaproteobacteria > Paraburkholderia)
Derived from the reference map by orthology, which does not show that the pathway is active here.
Only part of this genome's gene assignments is listed here.
Class: Metabolism > Glycan biosynthesis and metabolism

## CMP-KDO biosynthesis, ribulose-5P => CMP-KDO (module M00063, complete in this genome)
1. D-Ribulose 5-phosphate <=> D-Arabinose 5-phosphate. D-Arabinose 5-phosphate <=> D-Ribulose 5-phosphate (R01530, EC 5.3.1.13). Catalysed by arabinose-5-phosphate isomerase: kdsD (U0042_21065).
2. D-Arabinose 5-phosphate => 3-Deoxy-D-manno-octulosonate 8-phosphate. 3-Deoxy-D-manno-octulosonate 8-phosphate + Orthophosphate <=> Phosphoenolpyruvate + D-Arabinose 5-phosphate + H2O (R03254, EC 2.5.1.55). Catalysed by 2-dehydro-3-deoxyphosphooctonate aldolase (KDO 8-P synthase): kdsA (U0042_26230).
3. 3-Deoxy-D-manno-octulosonate 8-phosphate => 3-Deoxy-D-manno-octulosonate. Reaction R03350.
4. 3-Deoxy-D-manno-octulosonate => CMP-3-deoxy-D-manno-octulosonate. CTP + 3-Deoxy-D-manno-octulosonate <=> Diphosphate + CMP-3-deoxy-D-manno-octulosonate (R03351, EC 2.7.7.38). Catalysed by 3-deoxy-manno-octulosonate cytidylyltransferase (CMP-KDO synthetase): kdsB (U0042_15830).

## ADP-LDmanHep biosynthesis, sedoheptulose-7P => ADP-LDmanHep (module M00064, complete in this genome)
1. Sedoheptulose 7-phosphate => D-glycero-beta-D-manno-Heptose 7-phosphate. Reaction R05645.
2. D-glycero-beta-D-manno-Heptose 7-phosphate => D-glycero-beta-D-manno-Heptose 1,7-bisphosphate. ATP + D-glycero-beta-D-manno-Heptose 7-phosphate <=> ADP + D-glycero-beta-D-manno-Heptose 1,7-bisphosphate (R05646, EC 2.7.1.167). Catalysed by D-glycero-beta-D-manno-heptose-7-phosphate kinase: rfaE1 (U0042_14405).
3. D-glycero-beta-D-manno-Heptose 1,7-bisphosphate => D-glycero-beta-D-manno-Heptose 1-phosphate. Reaction R05647.
4. D-glycero-beta-D-manno-Heptose 1-phosphate => ADP-D-glycero-beta-D-manno-heptose. ATP + D-glycero-beta-D-manno-Heptose 1-phosphate <=> Diphosphate + ADP-D-glycero-beta-D-manno-heptose (R05644, EC 2.7.7.70). Catalysed by D-glycero-beta-D-manno-heptose 1-phosphate adenylyltransferase: rfaE2 (U0042_20570).
5. ADP-D-glycero-beta-D-manno-heptose <=> ADP-L-glycero-beta-D-manno-heptose (R05176, EC 5.1.3.20). Catalysed by ADP-L-glycero-D-manno-heptose 6-epimerase: rfaD (U0042_14400).

## dTDP-L-Rha biosynthesis, Glc-1P => dTDP-L-Rha (module M00793, complete in this genome)
1. D-Glucose 1-phosphate => dTDP-glucose. dTTP + D-Glucose 1-phosphate <=> Diphosphate + dTDP-glucose (R02328, EC 2.7.7.24). Catalysed by glucose-1-phosphate thymidylyltransferase: rfbA (U0042_02655), rfbA (U0042_09605), rfbA (U0042_22060), rfbA (U0042_22735).
2. dTDP-glucose => dTDP-4-oxo-6-deoxy-D-glucose. dTDP-glucose <=> dTDP-4-oxo-6-deoxy-D-glucose + H2O (R06513, EC 4.2.1.46). Catalysed by dTDP-glucose 4,6-dehydratase: rfbB (U0042_09590), rfbB (U0042_22055), rfbB (U0042_22730).
3. dTDP-4-oxo-6-deoxy-D-glucose <=> dTDP-4-dehydro-beta-L-rhamnose (R06514, EC 5.1.3.13). Catalysed by dTDP-4-dehydrorhamnose 3,5-epimerase: rfbC (U0042_02625), rfbC (U0042_09600), rfbC (U0042_22065), rfbC (U0042_22740).
4. dTDP-4-dehydro-beta-L-rhamnose => dTDP-L-rhamnose. Reaction R02777.

## CDP-Abe biosynthesis, Glc-1P => CDP-Abe (module M01030, partly present)
1. D-Glucose 1-phosphate <=> CDP-glucose. CTP + D-Glucose 1-phosphate <=> Diphosphate + CDP-glucose (R00956, EC 2.7.7.33). Catalysed by glucose-1-phosphate cytidylyltransferase: rfbF (U0042_22880).
2. CDP-glucose => CDP-4-dehydro-6-deoxy-D-glucose. CDP-glucose <=> CDP-4-dehydro-6-deoxy-D-glucose + H2O (R02426, EC 4.2.1.45). Catalysed by CDP-glucose 4,6-dehydratase: rfbG (U0042_22875).
3. CDP-4-dehydro-6-deoxy-D-glucose => CDP-4-dehydro-3,6-dideoxy-D-glucose. CDP-4-dehydro-3,6-dideoxy-D-glucose + NAD+ + H2O <=> CDP-4-dehydro-6-deoxy-D-glucose + NADH + H+ (R03391, EC 1.17.1.1). Catalysed by CDP-4-dehydro-6-deoxyglucose reductase, E1: rfbH (U0042_22870). Alternatively: CDP-4-dehydro-3,6-dideoxy-D-glucose + NADP+ + H2O <=> CDP-4-dehydro-6-deoxy-D-glucose + NADPH + H+ (R03392, EC 1.17.1.1). Catalysed by CDP-4-dehydro-6-deoxyglucose reductase, E1: rfbH.
4. CDP-4-dehydro-3,6-dideoxy-D-glucose => CDP-abequose. Reaction R08711.

## Further reactions
UDP-L-Ara4FN => Undecaprenyl phosphate alpha-L-Ara4FN. UDP-L-Ara4FN + di-trans,poly-cis-Undecaprenyl phosphate <=> Undecaprenyl phosphate alpha-L-Ara4FN + UDP (R07661, EC 2.4.2.53). Catalysed by undecaprenyl-phosphate 4-deoxy-4-formamido-L-arabinose transferase: U0042_11415.
GDP-mannose => GDP-4-dehydro-6-deoxy-D-mannose. GDP-mannose <=> GDP-4-dehydro-6-deoxy-D-mannose + H2O (R00888, EC 4.2.1.47). Catalysed by GDPmannose 4,6-dehydratase: gmd (U0042_10640), gmd (U0042_22815).
UDP-N-acetyl-alpha-D-glucosamine <=> UDP-N-acetyl-D-mannosamine (R00420, EC 5.1.3.14). Catalysed by UDP-N-acetylglucosamine 2-epimerase (non-hydrolysing): wecB (U0042_22775).
D-Mannose 1-phosphate <=> GDP-mannose. GTP + D-Mannose 1-phosphate <=> Diphosphate + GDP-mannose (R00885, EC 2.7.7.13). Catalysed by mannose-1-phosphate guanylyltransferase / mannose-6-phosphate isomerase: U0042_10695.
D-Glucose 1-phosphate <=> UDP-glucose. UTP + D-Glucose 1-phosphate <=> Diphosphate + UDP-glucose (R00289, EC 2.7.7.9). Catalysed by UTP--glucose-1-phosphate uridylyltransferase: galU (U0042_10595), galU (U0042_13125), galU (U0042_24870).
N-Acetyl-alpha-D-glucosamine 1-phosphate => UDP-N-acetyl-alpha-D-glucosamine. UTP + N-Acetyl-alpha-D-glucosamine 1-phosphate <=> Diphosphate + UDP-N-acetyl-alpha-D-glucosamine (R00416, EC 2.7.7.23). Catalysed by bifunctional UDP-N-acetylglucosamine pyrophosphorylase / glucosamine-1-phosphate N-acetyltransferase: glmU (U0042_18210).

## Modules complete in this genome
CMP-KDO biosynthesis, ribulose-5P => CMP-KDO (M00063)
ADP-LDmanHep biosynthesis, sedoheptulose-7P => ADP-LDmanHep (M00064)
dTDP-L-Rha biosynthesis, Glc-1P => dTDP-L-Rha (M00793)
GDP-6-deoxy-Tal biosynthesis, GDP-Man => GDP-6-deoxy-Tal (M01019)
